Organism: Zea mays Ms71
Source: MaizeGDB_E2P2_Ms71 E2P2 pathway table (computationally predicted pathway/genome database)

Reaction steps:
1. phytol + CTP => H+ + phytyl monophosphate + CDP (EC 2.7.1.182)
   enzyme: phytol kinase, encoded by Zm00035ab068050
2. phytyl monophosphate + a nucleoside triphosphate => phytyl diphosphate + a nucleoside diphosphate (EC 2.7.4)
   no enzyme is linked to this step in the database

Genes (1): Zm00035ab068050

The pathway described above is: phytol salvage pathway

Identifier: PWY-5107
Synonyms: phytyl-PP biosynthesis (from phytol); phytyl-diphosphate biosynthesis (from phytol)
Pathway class: Diterpenoid Biosynthesis
Linked pathways: phytyl diphosphate -> vitamin E biosynthesis (tocopherols) -> phylloquinol biosynthesis; phytol -> chlorophyll a degradation I
Evidence in the reference record: experimental
References: PMID 16306049, 16361393

Summary (from the reference record of this pathway):
General Information: During senescence chlorophyll is degraded by chlorophyllase. This results in the release of large amounts of chlorophyllide and phytol. Although the degradation pathway of chlorophyllide (see chlorophyll a degradation I) has been the subject of a number of studies, the fate of phytol is not so clear. It has been shown that chlorophyll degradation is linked to vitamin E biosynthesis (tocopherols) during senescence, prompting the hypothesis that phytol released from chlorophyll might be channeled into tocopherol synthesis via a salvage pathway. This view was further supported by the phenotype of the Arabidopsis phytol kinase mutant vte5-1. Blocking the first step of phytol salvage, the mutant seed tocopherol levels were reduced to 20% of the wild type[PMID 16361393]. Feeding experiments of Arabidopsis seedlings with radioactive phytol have indeed shown that, besides chlorophyll, free phytol is incorporated into tocopherol and a variety of undefined lipid esters [PMID 16306049]. Moreover, although it is unlikely that large amounts of phytol released from chlorophyll degradation be incorporated into phylloquinone, this compound was nevertheless identified as a product of phytol recycling along with the other lipid esters [PMID 16306049]. Enzymatic steps: Although both enzyme activities required for this pathway (phytol kinase and phytyl-P kinase activities) have been detected in plants, only the enzymes catalyzing the phytol kinase reaction has been isolated: a mutant involved in tocopherol biosynthesis in Arabidopsis (vte5-1) has been shown to be affected in phytyl-P formation. The gene affected by the mutation was subsequently shown to encode a protein with phytol kinase activity when heterologously expressed in E. coli[PMID 16361393].
